2-deoxy-D-ribose 1-phosphate degradation in Anaerovibrio slackiae

Class: Carbohydrate degradation. Proteins placed by automatic annotation (unreviewed entries).

Sub-pathway: D-glyceraldehyde 3-phosphate and acetaldehyde from 2-deoxy-alpha-D-ribose 1-phosphate
Step 2 of 2: deoxyribose-phosphate aldolase (EC 4.1.2.4). Genes: deoC (FYJ84_08230, A0A6I2UGY6)
  2-deoxy-D-ribose 5-phosphate = D-glyceraldehyde 3-phosphate + acetaldehyde [RHEA:12821]
